Organism: Plasmodium yoelii 17X. Proteins placed by automatic annotation (unreviewed entries).

Sub-pathway: L-homocysteine from S-adenosyl-L-homocysteine
Step 1 of 1: adenosylhomocysteinase (EC 3.13.2.1). Genes: YYC_00997 (V7PTG6)
  S-adenosyl-L-homocysteine + H2O = L-homocysteine + adenosine [RHEA:21708]

Pathway: L-homocysteine biosynthesis (amino-acid biosynthesis) in Plasmodium yoelii 17X.
